A KEGG organism pathway
Organism: Haloterrigena salifodinae (Prokaryotes > Archaea > Methanobacteriota > Haloterrigena)
Derived from the reference map by orthology, which does not show that the pathway is active here.

Reactions
  trans,trans-Farnesyl diphosphate => Presqualene diphosphate. 2 trans,trans-Farnesyl diphosphate <=> Diphosphate + Presqualene diphosphate (R00702, EC 2.5.1.21). Catalysed by farnesyl-diphosphate farnesyltransferase: JMJ58_02805.
  Presqualene diphosphate => Squalene. Presqualene diphosphate + NADPH + H+ <=> Diphosphate + Squalene + NADP+ (R02872, EC 2.5.1.21). Catalysed by farnesyl-diphosphate farnesyltransferase: JMJ58_02805.

The pathway described above: Sesquiterpenoid and triterpenoid biosynthesis - Haloterrigena salifodinae
KEGG pathway hsal00909
Class: Metabolism > Metabolism of terpenoids and polyketides

Sesquiterpenoids (C15 terpenoids) are a group of terpenoids consisting of three isoprene units. They are derive from farnesyl diphosphate (FPP) and can be cyclized to produce various skeletal structures. Sesquiterpenoid biosynthesis begins with the loss of diphosphate from FPP under the action of sesquiterpene synthesis enzymes, generating an allylic cation that is highly susceptible to intramolecular attacks. Cyclization of the farnesyl cation may take place onto either of the remaining double bonds with the result that 6-, 10-, or 11-membered rings may be formed. Many sesquiterpenoids have been isolated from plants, fungi, marine organisms, and Streptomyces species. This map shows a few examples of acyclic and cyclic sesquiterpenoids.
